Pathway: Pyruvate metabolism - Nymphaea colorata (blue-petal water lily)
KEGG pathway ncol00620
Organism: Nymphaea colorata (blue-petal water lily) (Eukaryotes > Plants > Basal angiosperms > Water-lily family)
Genes are placed on KEGG's reference pathway by orthology. The organism may not use every step.
Class: Metabolism > Carbohydrate metabolism

C4-dicarboxylic acid cycle, NADP - malic enzyme type (module M00172, complete in this genome):
Step 1: Phosphoenolpyruvate => Oxaloacetate. Orthophosphate + Oxaloacetate <=> H2O + Phosphoenolpyruvate + CO2 (R00345, EC 4.1.1.31). Catalysed by phosphoenolpyruvate carboxylase: 116262155, 116266835, 116259498, 116260312.
Step 2: Oxaloacetate <=> (S)-Malate. (S)-Malate + NADP+ <=> Oxaloacetate + NADPH + H+ (R00343, EC 1.1.1.82). Catalysed by malate dehydrogenase (NADP+): 116252083, 116265856.
Step 3: (S)-Malate <=> Pyruvate + CO2. (S)-Malate + NADP+ <=> Pyruvate + CO2 + NADPH + H+ (R00216, EC 1.1.1.40). Catalysed by malate dehydrogenase (oxaloacetate-decarboxylating)(NADP+): 116245716, 116256448.
Step 4: Pyruvate <=> Phosphoenolpyruvate. ATP + Pyruvate + Orthophosphate <=> AMP + Phosphoenolpyruvate + Diphosphate (R00206, EC 2.7.9.1). Catalysed by pyruvate, orthophosphate dikinase: 116264066.

Pyruvate oxidation, pyruvate => acetyl-CoA (module M00307, complete in this genome):
Step 1: Pyruvate + Thiamin diphosphate => 2-(alpha-Hydroxyethyl)thiamine diphosphate. Pyruvate + Thiamin diphosphate <=> 2-(alpha-Hydroxyethyl)thiamine diphosphate + CO2 (R00014, EC 1.2.4.1). Catalysed by pyruvate dehydrogenase E1 component subunit alpha: 116251159, 116259848, 116259892; pyruvate dehydrogenase E1 component subunit beta: 116244947, 116244948, 116244949, 116267550, 116257549, 116248451.
Step 2: 2-(alpha-Hydroxyethyl)thiamine diphosphate + Enzyme N6-(lipoyl)lysine <=> [Dihydrolipoyllysine-residue acetyltransferase] S-acetyldihydrolipoyllysine + Thiamin diphosphate (R03270, EC 1.2.4.1). Catalysed by pyruvate dehydrogenase E1 component subunit alpha: 116251159, 116259848, 116259892; pyruvate dehydrogenase E1 component subunit beta: 116244947, 116244948, 116244949, 116267550, 116257549, 116248451.
Step 3: [Dihydrolipoyllysine-residue acetyltransferase] S-acetyldihydrolipoyllysine <=> Acetyl-CoA + Enzyme N6-(dihydrolipoyl)lysine. Acetyl-CoA + Enzyme N6-(dihydrolipoyl)lysine <=> CoA + [Dihydrolipoyllysine-residue acetyltransferase] S-acetyldihydrolipoyllysine (R02569, EC 2.3.1.12). Catalysed by pyruvate dehydrogenase E2 component (dihydrolipoyllysine-residue acetyltransferase): 116261091, 116263631, 116259488, 116249048.
- Alternative to steps 1-3: Pyruvate => Acetyl-CoA. Pyruvate + CoA + NAD+ <=> Acetyl-CoA + CO2 + NADH + H+ (R00209, EC 1.2.1.104). Catalysed by pyruvate dehydrogenase E1 component subunit alpha: 116251159, 116259848, 116259892; pyruvate dehydrogenase E1 component subunit beta: 116244947, 116244948, 116244949, 116267550, 116257549, 116248451; dihydrolipoyl dehydrogenase: 116262105, 116254757; pyruvate dehydrogenase E2 component (dihydrolipoyllysine-residue acetyltransferase): 116261091, 116263631, 116259488, 116249048.
Step 4: Enzyme N6-(dihydrolipoyl)lysine <=> Enzyme N6-(lipoyl)lysine. Enzyme N6-(dihydrolipoyl)lysine + NAD+ <=> Enzyme N6-(lipoyl)lysine + NADH + H+ (R07618, EC 1.8.1.4). Catalysed by dihydrolipoyl dehydrogenase: 116262105, 116254757.

Further reactions:
- Oxaloacetate <=> (S)-Malate. (S)-Malate + NAD+ <=> Oxaloacetate + NADH + H+ (R00342, EC 1.1.1.37). Catalysed by malate dehydrogenase: 116252090, 116265353, 116265851, 116268374; malate dehydrogenase: 116261659, 116252580, 116256123, 116256781, 116256811.
- Phosphoenolpyruvate => Pyruvate. ATP + Pyruvate <=> ADP + Phosphoenolpyruvate (R00200, EC 2.7.1.40). Catalysed by pyruvate kinase: 116260745, 116250916, 116263740, 116264666, 116265523, 116266354, 116267207, 116257801, 116247777, 116259804.
- Acetyl phosphate => Acetate. Acetyl phosphate + H2O <=> Acetate + Orthophosphate (R00317, EC 3.6.1.7). Catalysed by acylphosphatase: 116259188.
- Acetate <=> Acetyl adenylate. ATP + Acetate <=> Diphosphate + Acetyl adenylate (R00316, EC 6.2.1.1). Catalysed by acetyl-CoA synthetase: 116257751, 116247276; acetate/butyrate---CoA ligase: 116262904.
- Acetyl adenylate <=> Acetyl-CoA. Acetyl adenylate + CoA <=> AMP + Acetyl-CoA (R00236, EC 6.2.1.1). Catalysed by acetyl-CoA synthetase: 116257751, 116247276; acetate/butyrate---CoA ligase: 116262904.
- Acetyl-CoA => Acetoacetyl-CoA. 2 Acetyl-CoA <=> CoA + Acetoacetyl-CoA (R00238, EC 2.3.1.9). Catalysed by acetyl-CoA C-acetyltransferase: 116250856, 116259146.
- Acetyl-CoA => (S)-Malate. (S)-Malate + CoA <=> Acetyl-CoA + H2O + Glyoxylate (R00472, EC 2.3.3.9). Catalysed by malate synthase: 116247005.
- (S)-Malate <=> Pyruvate. (S)-Malate + NAD+ <=> Pyruvate + CO2 + NADH + H+ (R00214, EC 1.1.1.39). Catalysed by malate dehydrogenase (decarboxylating): 116265575, 116265638.
- Acetyl-CoA => Malonyl-CoA. ATP + Acetyl-CoA + HCO3- <=> ADP + Orthophosphate + Malonyl-CoA (R00742, EC 6.4.1.2). Catalysed by acetyl-CoA carboxylase, biotin carboxylase subunit: 116267858; acetyl-CoA carboxylase carboxyl transferase subunit alpha: 116254581, 116256668; acetyl-CoA carboxylase biotin carboxyl carrier protein: 116249616, 116248363; acetyl-CoA carboxylase / biotin carboxylase 1: 116262998.
- Acetyl-CoA => alpha-Isopropylmalate. alpha-Isopropylmalate + CoA <=> Acetyl-CoA + 3-Methyl-2-oxobutanoic acid + H2O (R01213, EC 2.3.3.13). Catalysed by 2-isopropylmalate synthase: 116249719, 116250047.
- (R)-Lactate => Pyruvate. (R)-Lactate + 2 Ferricytochrome c <=> Pyruvate + 2 Ferrocytochrome c + 2 H+ (R00197, EC 1.1.2.4). Catalysed by D-lactate dehydrogenase (cytochrome): 116261303, 116265818.
- Oxaloacetate <=> Phosphoenolpyruvate. ATP + Oxaloacetate <=> ADP + Phosphoenolpyruvate + CO2 (R00341, EC 4.1.1.49). Catalysed by phosphoenolpyruvate carboxykinase (ATP): 116252445.
- Phosphoenolpyruvate => Pyruvate. Nucleoside triphosphate + Pyruvate <=> NDP + Phosphoenolpyruvate (R02320, EC 2.7.1.40). Catalysed by pyruvate kinase: 116260745, 116250916, 116263740, 116264666, 116265523, 116266354, 116267207, 116257801, 116247777, 116259804.
- (S)-Malate <=> Fumarate. (S)-Malate <=> Fumarate + H2O (R01082, EC 4.2.1.2). Catalysed by fumarate hydratase, class II: 116254604, 116245541.
- Ethanol <=> Acetaldehyde. Ethanol + NADP+ <=> Acetaldehyde + NADPH + H+ (R00746, EC 1.1.1.2). Catalysed by alcohol dehydrogenase (NADP+): 116262933, 116254323, 116255002.
- Acetaldehyde <=> Acetate. Acetaldehyde + NAD+ + H2O <=> Acetate + NADH + H+ (R00710, EC 1.2.1.3). Catalysed by aldehyde dehydrogenase (NAD+): 116250570, 116245278, 116266918, 116268098, 116259855; aldehyde dehydrogenase family 7 member A1: 116258957.
- Ethanol <=> Acetaldehyde. Ethanol + NAD+ <=> Acetaldehyde + NADH + H+ (R00754, EC 1.1.1.1). Catalysed by alcohol dehydrogenase: 116260546, 116262868, 116259959; S-(hydroxymethyl)glutathione dehydrogenase / alcohol dehydrogenase: 116252299, 116258642, 116258847; alcohol dehydrogenase class-P: 116261547, 116261553, 116266018, 116266659, 116266856, 116266857, 116247821, 116247825, 116248570, 116248578.
- (R)-S-Lactoylglutathione => (R)-Lactate. (R)-S-Lactoylglutathione + H2O <=> Glutathione + (R)-Lactate (R01736, EC 3.1.2.6). Catalysed by hydroxyacylglutathione hydrolase: 116250697, 116261890, 116263010.
- Methylglyoxal => (R)-Lactate. (R)-Lactate <=> Methylglyoxal + H2O (R09796, EC 4.2.1.130). Catalysed by D-lactate dehydratase: 116260524, 116246095.
- (R)-S-Lactoylglutathione <=> Methylglyoxal. (R)-S-Lactoylglutathione <=> Glutathione + Methylglyoxal (R02530, EC 4.4.1.5). Catalysed by lactoylglutathione lyase: 116253630, 116264187, 116257488.

Modules complete in this genome:
- C4-dicarboxylic acid cycle, NADP - malic enzyme type (M00172)
- CAM (Crassulacean acid metabolism), dark (M00168)
- Pyruvate oxidation, pyruvate => acetyl-CoA (M00307)
- CAM (Crassulacean acid metabolism), light (M00169)
